Organism: Longitalea SCSIO 12813, genome GCF_030845195.1 (Bacteroidota); 1 of 24 orthologous groups of one pathway present.

- PduO, Cob(II)alamin adenosyltransferase (COG2096; EC 2.5.1.17): RA156_RS13440 (WP_306640783.1, 180 aa)
Not found in this genome: CysG (COG0007), CobF (COG2243), CobJ (COG1010), CobM (COG2875), CobK (COG2099), CobL (COG2241), CobL (COG2242), CobH (COG2082), CobB (COG1797), CobN (COG1429), CobT2 (COG4547), BtuR (COG2109), CobQ (COG1492), CbiB (COG1270), CobY (COG2266), CobU (COG2087), CobS (COG0368), CbiK (COG4822), SirB (COG2138), CbiG (COG2073), CbiD (COG1903), CobT (COG2038), CbiZ (COG1865)

Pathway or system: Cobalamine/B12 biosynthesis.
